MapMan bin: DNA damage response > nonhomologous end-joining (NHEJ) repair
Species: Marchantia polymorpha
Database: MapMan bin assignment (PLAZA 5.0)
Identifier: 14.4
Parent bin: DNA damage response
Child terms with annotated genes: DNA damage response > nonhomologous end-joining (NHEJ) repair > Ku70-Ku80 helicase complex (2); DNA damage response > nonhomologous end-joining (NHEJ) repair > LIG4-XRCC4 ligase complex (2); DNA damage response > nonhomologous end-joining (NHEJ) repair > DNA ligase (LIG6) (1)

DNA damage response > nonhomologous end-joining (NHEJ) repair > Ku70-Ku80 helicase complex (2):
Mapoly0113s0020, Mapoly0129s0012

DNA damage response > nonhomologous end-joining (NHEJ) repair > LIG4-XRCC4 ligase complex (2):
Mapoly0001s0137, Mapoly0014s0074

DNA damage response > nonhomologous end-joining (NHEJ) repair > DNA ligase (LIG6) (1):
Mapoly0069s0045
